Organism: Mus musculus (translated from human by orthology)
Evidence: text mining, prediction, high-throughput screens or automatic expansion of pathway diagrams; not curated as such by hand

Text-mined or predicted regulation:
1. Transcription factors without a cited paper, each regulates transcription of [this gene product]: Cebpa, Esr1, Ets1, Fos, Foxa1, Hnf4a, Stat1, Tal1 [PAZAR, DoRothEA confidence D]; Hoxb13 [ReMap, DoRothEA confidence D]

Target: Cwf19l2
Identifier: Q8BG79
Protein name: Pre-mRNA splicing factor CWF19L2